Pathway: Sulfur metabolism - Dermacoccus nishinomiyaensis
KEGG pathway dni00920
Organism: Dermacoccus nishinomiyaensis (Prokaryotes > Bacteria > Actinomycetota > Dermacoccus)
Projected from a reference pathway through KEGG orthologs, so not all of it need apply to this organism.
Class: Metabolism > Energy metabolism

Sulfur is an essential element for life and the metabolism of organic sulfur compounds plays an important role in the global sulfur cycle. Sulfur occurs in various oxidation states ranging from +6 in sulfate to -2 in sulfide (H2S). Sulfate reduction can occur in both an energy consuming assimilatory pathway and an energy producing dissimilatory pathway. The assimilatory pathway, which is found in a wide range of organisms, produces reduced sulfur compounds for the biosynthesis of S-containing amino acids and does not lead to direct excretion of sulfide. In the dissimilatory pathway, which is restricted to obligatory anaerobic bacterial and archaeal lineages, sulfate (or sulfur) is the terminal electron acceptor of the respiratory chain producing large quantities of inorganic sulfide. Both pathways start from the activation of sulfate by reaction with ATP to form adenylyl sulfate (APS). In the assimilatory pathway APS is converted to 3'-phosphoadenylyl sulfate (PAPS) and then reduced to sulfite, and sulfite is further reduced to sulfide by the assimilatory sulfite reductase. In the dissimilatory pathway APS is directly reduced to sulfite, and sulfite is further reduced to sulfide by the dissimilatory sulfite reductase. The capacity for oxidation of sulfur is quite widespread among bacteria and archaea, comprising phototrophs and chemolithoautotrophs. The SOX (sulfur-oxidation) system is a well-known sulfur oxidation pathway and is found in both photosynthetic and non-photosynthetic sulfur-oxidizing bacteria. Green sulfur bacteria and purple sulfur bacteria carry out anoxygenic photosynthesis with reduced sulfur compounds such as sulfide and elemental sulfur, as well as thiosulfate (in some species with the SOX system), as the electron donor for photoautotrophic growth. In some chemolithoautotrophic sulfur oxidizers (such as Thiobacillus denitrificans), it has been suggested that dissimilatory sulfur reduction enzymes operate in the reverse direction, forming a sulfur oxidation pathway from sulfite to APS and then to sulfate.

Cysteine biosynthesis, serine => cysteine (module M00021, complete in this genome):
(1) L-Serine => O-Acetyl-L-serine. L-Serine + Acetyl-CoA <=> O-Acetyl-L-serine + CoA (R00586, EC 2.3.1.30). Catalysed by serine O-acetyltransferase: HX89_02235.
(2) O-Acetyl-L-serine + Hydrogen sulfide => L-Cysteine. O-Acetyl-L-serine + Hydrogen sulfide <=> L-Cysteine + Acetate (R00897, EC 2.5.1.47). Catalysed by cysteine synthase: HX89_02230.

Assimilatory sulfate reduction, sulfate => H2S (module M00176, partly present):
(1) Sulfate <=> Adenylyl sulfate. ATP + Sulfate <=> Diphosphate + Adenylyl sulfate (R00529, EC 2.7.7.4). Catalysed by sulfate adenylyltransferase subunit 2: HX89_09465.
(2) Adenylyl sulfate => 3'-Phosphoadenylyl sulfate. ATP + Adenylyl sulfate <=> ADP + 3'-Phosphoadenylyl sulfate (R00509, EC 2.7.1.25). Catalysed by adenylylsulfate kinase: HX89_09470.
(3) 3'-Phosphoadenylyl sulfate => Sulfite. Thioredoxin + 3'-Phosphoadenylyl sulfate <=> Thioredoxin disulfide + Sulfite + Adenosine 3',5'-bisphosphate (R02021, EC 1.8.4.8). Catalysed by phosphoadenosine phosphosulfate reductase: HX89_09475.
(4) Sulfite <=> Hydrogen sulfide. Hydrogen sulfide + 6 Oxidized ferredoxin + 3 H2O <=> Sulfite + 6 Reduced ferredoxin + 6 H+ (R00859, EC 1.8.7.1). Catalysed by sulfite reductase (ferredoxin): HX89_09480.

Further reactions:
- O-Succinyl-L-homoserine + Hydrogen sulfide => Succinate + L-Homocysteine. O-Succinyl-L-homoserine + Hydrogen sulfide <=> L-Homocysteine + Succinate (R01288, EC 2.5.1.48, 2.5.1.-). Catalysed by cystathionine gamma-synthase: HX89_09850, HX89_11085; O-succinylhomoserine sulfhydrylase: HX89_08920.
- Hydrogen sulfide => Polysulfide. n Hydrogen sulfide + n Quinone <=> Polysulfide + n Hydroquinone (R10152, EC 1.8.5.4). Catalysed by sulfide:quinone oxidoreductase: HX89_14305.
- Thiosulfate => Sulfite. Thiosulfate + Cyanide ion <=> Sulfite + Thiocyanate (R01931, EC 2.8.1.1). Catalysed by thiosulfate/3-mercaptopyruvate sulfurtransferase: HX89_09065.
- L-Homoserine => O-Succinyl-L-homoserine. Succinyl-CoA + L-Homoserine <=> CoA + O-Succinyl-L-homoserine (R01777, EC 2.3.1.46). Catalysed by homoserine O-acetyltransferase/O-succinyltransferase: HX89_05860.
- Taurine => Sulfite. Taurine + 2-Oxoglutarate + Oxygen <=> Sulfite + Aminoacetaldehyde + Succinate + CO2 (R05320, EC 1.14.11.17). Catalysed by taurine dioxygenase: HX89_01815.
- Alkanesulfonate => Sulfite. Alkanesulfonate + Reduced FMN + Oxygen <=> Aldehyde + FMN + Sulfite + H2O (R07210, EC 1.14.14.5). Catalysed by alkanesulfonate monooxygenase: HX89_05645.
- Methanesulfonic acid => Sulfite. Methanesulfonic acid + Reduced FMN + Oxygen <=> FMN + Sulfite + H2O + Formaldehyde (R10206, EC 1.14.14.34, 1.14.14.5). Catalysed by alkanesulfonate monooxygenase: HX89_05645.

Other genes on the map:
- HX89_05650: ABC transporter permease [K15554]
- HX89_09445: sulfate ABC transporter permease [K15554]
- HX89_09450: sulfate ABC transporter ATP-binding protein [K15555; EC 7.6.2.14]

Modules complete in this genome:
- Cysteine biosynthesis, serine => cysteine (M00021)
